inosine-5'-phosphate biosynthesis II

Organism: Zea mays M37W
Source: MaizeGDB_E2P2_M37W E2P2 pathway table (computationally predicted pathway/genome database)

Reaction steps:
1. 5-amino-1-(5-phospho-β-D-ribosyl)imidazole + CO2 <=> 2 H+ + 5-amino-1-(5-phospho-D-ribosyl)imidazole-4-carboxylate (EC 4.1.1.21; AIRCARBOXY-RXN)
   enzyme: phosphoribosylaminoimidazole carboxylase, encoded by Zm00032ab123410
2. ATP + 5-amino-1-(5-phospho-D-ribosyl)imidazole-4-carboxylate + L-aspartate => H+ + ADP + phosphate + 5'-phosphoribosyl-4-(N-succinocarboxamide)-5-aminoimidazole (EC 6.3.2.6; SAICARSYN-RXN)
   enzyme: phosphoribosylaminoimidazolesuccinocarboxamide synthase, encoded by Zm00032ab296970
3. 5'-phosphoribosyl-4-(N-succinocarboxamide)-5-aminoimidazole => fumarate + 5-amino-1-(5-phospho-D-ribosyl)imidazole-4-carboxamide (EC 4.3.2.2; AICARSYN-RXN)
   enzyme: adenylosuccinate lyase, encoded by Zm00032ab015500, Zm00032ab412670
4. an N10-formyltetrahydrofolate + 5-amino-1-(5-phospho-D-ribosyl)imidazole-4-carboxamide => a tetrahydrofolate + 5-formamido-1-(5-phospho-D-ribosyl)-imidazole-4-carboxamide (EC 2.1.2.3; AICARTRANSFORM-RXN)
   enzyme: phosphoribosylaminoimidazolecarboxamide formyltransferase, encoded by Zm00032ab073520, Zm00032ab432310
5. 5-formamido-1-(5-phospho-D-ribosyl)-imidazole-4-carboxamide => IMP + H2O (EC 3.5.4.10; IMPCYCLOHYDROLASE-RXN)
   enzyme: IMP cyclohydrolase, encoded by Zm00032ab073520, Zm00032ab432310

Genes (6): Zm00032ab123410, Zm00032ab296970, Zm00032ab015500, Zm00032ab412670, Zm00032ab073520, Zm00032ab432310

Identifier: PWY-6124
Synonyms: IMP biosynthesis II
Pathway class: Inosine-5'-phosphate Biosynthesis
Linked pathways: 5-amino-1-(5-phospho-β-D-ribosyl)imidazole -> 5-Aminoimidazole Ribonucleotide Biosynthesis
Evidence in the reference record: computational

Summary (from the reference record of this pathway):
Summary from MetaCyc: De novo biosynthesis of purines starts with the synthesis of IMP, which can be converted to all other purines. In the bacterium Escherichia coli IMP is synthesized from 5-amino-1-(5-phospho-β-D-ribosyl)imidazole in 6 steps (see inosine-5'-phosphate biosynthesis I). In eukaryotes the pathway consists of only 5 steps. The difference is in the first two steps, which are replaced in eukaryotes with a single reaction. The first 3 steps of this pathway are catalyzed in the yeast Saccharomyces cerevisiae by individual enzymes, while the last two steps are catalyzed by a single multifunctional enzyme|. Saccharomyces cerevisiae possesses two isozymes of the multifunctional enzyme, encoded by the ADE16 and ADE17 genes. While these isozymes are indistinguishable with respect to activity, cellular location and subunit structure, they do differ in expression levels, and Ade17 is the major isozyme, accounting for approximately 90% activity[PMID 10877846, 9143321].
